Pathway: Cell cycle - Caulobacter - Bartonella ancashensis
KEGG pathway banc04112
Organism: Bartonella ancashensis (Prokaryotes > Bacteria > Alphaproteobacteria > Bartonella)
Projected from a reference pathway through KEGG orthologs, so not all of it need apply to this organism.
Class: Cellular Processes > Cell growth and death

Interactions and regulation (reference wiring, genes placed by orthology)
  Key: -> activation, -| inhibition, => induced expression, =| repressed expression, --- binding, -+- dissociation, ..> indirect effect, -/- lost interaction, ... state change.
  PU02_0559 [dnaA] => PU02_0550 [gcrA]; PU02_1169 [dnaB]
  PU02_0550 [gcrA] => PU02_0744 [ctrA]; PU02_1214 [pleC]
  PU02_0550 [gcrA] =| PU02_1169 [dnaB]
  PU02_1214 [pleC] -| PU02_1016 [divK] (dephosphorylation)
  PU02_1016 [divK] -| PU02_0935 [cckA]
  PU02_0935 [cckA] -> PU02_0743 [chpT] (phosphorylation)
  PU02_0743 [chpT] -> PU02_0744 [ctrA] (phosphorylation)
  PU02_0743 [chpT] -| PU02_1059 [cpdR] (phosphorylation)
  PU02_0744 [ctrA] => PU02_1016 [divK]; PU02_0811 [ftsQ]; PU02_0813 [ftsZ]; PU02_0812 [ftsA]; PU02_0805 [ftsW]; PU02_0806 [murG]; PU02_1233 [ccrM]; PU02_0309 [rcdA]
  PU02_1112 [lon] -| PU02_1233 [ccrM]
  the complex of PU02_1114 [clpP] + PU02_1113 [clpX] -| PU02_0744 [ctrA]
  the complex of PU02_1114 [clpP] + PU02_1113 [clpX] -| PU02_1059 [cpdR]

Genes
  PU02_1112: ATP-dependent protease La Type I [K01338; EC 3.4.21.53]
  PU02_1114: ATP-dependent Clp protease proteolytic subunit [K01358; EC 3.4.21.92]
  PU02_0559: Chromosomal replication initiator protein DnaA [K02313]
  PU02_1169: Replicative DNA helicase [K02314; EC 5.6.2.3]
  PU02_0806: UDP-N-acetylglucosamine--N-acetylmuramyl-(pentapeptide) pyrophosphoryl-undecaprenol N-acetylglucosamine transferase [K02563; EC 2.4.1.227]
  PU02_0813: Cell division protein FtsZ [K03531]
  PU02_1113: ATP-dependent Clp protease ATP-binding subunit ClpX [K03544]
  PU02_0805: Cell division protein FtsW [K03588; EC 2.4.99.28]
  PU02_0811: Cell division protein FtsQ [K03589]
  PU02_0812: Cell division protein FtsA [K03590]
  PU02_1214: Two-component sensor histidine kinase PleC [K07716; EC 2.7.13.3]
  PU02_1016: Response regulator [K11443]
  PU02_1079: Membrane-associated zinc metalloprotease [K11749; EC 3.4.24.-]
  PU02_1233: Modification methylase [K13581; EC 2.1.1.72]
  PU02_0550: GcrA cell cycle regulator [K13583]
  PU02_0744: Cell cycle transcriptional regulator CtrA [K13584]
  PU02_0935: Sensor histidine kinase [K13587; EC 2.7.13.3]
  PU02_0743: Signal transduction histidine kinase [K13588]
  PU02_1059: Response regulator [K13589]
  PU02_0309: regulator of CtrA degradation [K13592]
